Hexose metabolism in Pontibacter chinhatensis

Class: Carbohydrate metabolism. Proteins placed by automatic annotation (unreviewed entries).

Member: aldose 1-epimerase (EC 5.1.3.3). Genes: SAMN05421739_101798 (A0A1I2NMZ1)
  alpha-D-glucose = beta-D-glucose [RHEA:10264]
